Organism: Beta vulgaris
Source: MapMan bin assignment (PLAZA 5.0)

ER export (32):
EL10Ac1g00675, EL10Ac1g00687, EL10Ac1g00834, EL10Ac1g01013, EL10Ac2g03015, EL10Ac2g04197, EL10Ac2g04382, EL10Ac3g05458, EL10Ac3g05777, EL10Ac3g06507, EL10Ac3g06982, EL10Ac3g07124, EL10Ac4g07547, EL10Ac4g09248, EL10Ac4g09483, EL10Ac4g09486, EL10Ac4g09510, EL10Ac4g09816, EL10Ac4g09955, EL10Ac5g12634, EL10Ac5g13057, EL10Ac5g13068, EL10Ac6g13258, EL10Ac6g14074, EL10Ac6g14261,
EL10Ac6g15473, EL10Ac7g16801, EL10Ac8g18676, EL10Ac8g18736, EL10Ac9g21211, EL10Ac9g22666, EL10As5g23518

Golgi-ER retrograde (33):
EL10Ac1g00565, EL10Ac1g00662, EL10Ac1g01252, EL10Ac2g04890, EL10Ac3g05087, EL10Ac4g07936, EL10Ac4g10045, EL10Ac4g10051, EL10Ac5g11241, EL10Ac6g15081, EL10Ac6g15536, EL10Ac6g15700, EL10Ac7g16369, EL10Ac7g16621, EL10Ac7g17861, EL10Ac7g18185, EL10Ac8g18392, EL10Ac8g18959, EL10Ac8g19267, EL10Ac8g19524, EL10Ac8g20555, EL10Ac9g20963, EL10Ac9g21464, EL10Ac9g21652, EL10Ac9g21671,
EL10Ac9g21707, EL10Ac9g21732, EL10Ac9g21942, EL10Ac9g21993, EL10Ac9g22816, EL10Ac9g22847, EL10Ac9g22888, EL10As4g23416

Post-Golgi (231):
EL10Ac1g00043, EL10Ac1g00091, EL10Ac1g00187, EL10Ac1g00223, EL10Ac1g00346, EL10Ac1g00389, EL10Ac1g00848, EL10Ac1g00906, EL10Ac1g01064, EL10Ac1g01338, EL10Ac1g01629, EL10Ac1g01630, EL10Ac1g01838, EL10Ac1g01913, EL10Ac1g02021, EL10Ac1g02085, EL10Ac2g02401, EL10Ac2g02422, EL10Ac2g02677, EL10Ac2g02707, EL10Ac2g03342, EL10Ac2g03527, EL10Ac2g04077, EL10Ac2g04080, EL10Ac2g04152,
EL10Ac2g04196, EL10Ac2g04199, EL10Ac2g04215, EL10Ac2g04219, EL10Ac2g04299, EL10Ac2g04306, EL10Ac2g04368, EL10Ac2g04651, EL10Ac2g04674, EL10Ac2g04737, EL10Ac2g04766, EL10Ac2g04806, EL10Ac2g04812, EL10Ac2g04845, EL10Ac2g04853, EL10Ac2g04908, EL10Ac3g05063, EL10Ac3g05090, EL10Ac3g05104, EL10Ac3g05176, EL10Ac3g05204, EL10Ac3g05214, EL10Ac3g05273, EL10Ac3g05660, EL10Ac3g05908,
EL10Ac3g06026, EL10Ac3g06030, EL10Ac3g06094, EL10Ac3g06185, EL10Ac3g06261, EL10Ac3g06280, EL10Ac3g06559, EL10Ac3g06678, EL10Ac3g06977, EL10Ac3g07331, EL10Ac3g07335, EL10Ac3g07418, EL10Ac3g07479, EL10Ac4g07676, EL10Ac4g07932, EL10Ac4g07938, EL10Ac4g08064, EL10Ac4g08092, EL10Ac4g08172, EL10Ac4g08225, EL10Ac4g08287, EL10Ac4g08344, EL10Ac4g08635, EL10Ac4g08652, EL10Ac4g08749,
EL10Ac4g08910, EL10Ac4g08940, EL10Ac4g09164, EL10Ac4g09437, EL10Ac4g09503, EL10Ac4g09512, EL10Ac4g09841, EL10Ac5g10428, EL10Ac5g10686, EL10Ac5g10990, EL10Ac5g11058, EL10Ac5g11098, EL10Ac5g11298, EL10Ac5g11313, EL10Ac5g11426, EL10Ac5g11537, EL10Ac5g11600, EL10Ac5g11738, EL10Ac5g11775, EL10Ac5g11859, EL10Ac5g12039, EL10Ac5g12116, EL10Ac5g12222, EL10Ac5g12297, EL10Ac5g12432,
EL10Ac5g12482, EL10Ac5g12486, EL10Ac5g12548, EL10Ac5g12803, EL10Ac6g13092, EL10Ac6g13147, EL10Ac6g13185, EL10Ac6g13261, EL10Ac6g13263, EL10Ac6g13605, EL10Ac6g13616, EL10Ac6g13647, EL10Ac6g13692, EL10Ac6g13779, EL10Ac6g13900, EL10Ac6g13977, EL10Ac6g14004, EL10Ac6g14032, EL10Ac6g14037, EL10Ac6g14067, EL10Ac6g14079, EL10Ac6g14172, EL10Ac6g14772, EL10Ac6g14825, EL10Ac6g14850,
EL10Ac6g14941, EL10Ac6g15029, EL10Ac6g15070, EL10Ac6g15109, EL10Ac6g15185, EL10Ac6g15239, EL10Ac6g15293, EL10Ac6g15468, EL10Ac6g15478, EL10Ac6g15544, EL10Ac6g15560, EL10Ac6g15563, EL10Ac6g15693, EL10Ac6g15694, EL10Ac7g15777, EL10Ac7g15923, EL10Ac7g15968, EL10Ac7g16085, EL10Ac7g16200, EL10Ac7g16333, EL10Ac7g16534, EL10Ac7g16691, EL10Ac7g16698, EL10Ac7g16919, EL10Ac7g17028,
EL10Ac7g17107, EL10Ac7g17246, EL10Ac7g17259, EL10Ac7g17477, EL10Ac7g17591, EL10Ac7g17621, EL10Ac7g17786, EL10Ac7g17943, EL10Ac7g17983, EL10Ac7g18165, EL10Ac7g18237, EL10Ac8g18261, EL10Ac8g18286, EL10Ac8g18297, EL10Ac8g18330, EL10Ac8g18347, EL10Ac8g18386, EL10Ac8g18398, EL10Ac8g18456, EL10Ac8g18482, EL10Ac8g18504, EL10Ac8g18513, EL10Ac8g18546, EL10Ac8g18664, EL10Ac8g18729,
EL10Ac8g19196, EL10Ac8g19233, EL10Ac8g19245, EL10Ac8g19376, EL10Ac8g19470, EL10Ac8g19522, EL10Ac8g19552, EL10Ac8g19573, EL10Ac8g20001, EL10Ac8g20343, EL10Ac8g20347, EL10Ac8g20462, EL10Ac8g20561, EL10Ac8g20620, EL10Ac9g20672, EL10Ac9g20673, EL10Ac9g20674, EL10Ac9g20710, EL10Ac9g20842, EL10Ac9g20849, EL10Ac9g20987, EL10Ac9g20994, EL10Ac9g20998, EL10Ac9g21056, EL10Ac9g21127,
EL10Ac9g21128, EL10Ac9g21135, EL10Ac9g21140, EL10Ac9g21356, EL10Ac9g21476, EL10Ac9g21528, EL10Ac9g21558, EL10Ac9g21571, EL10Ac9g21716, EL10Ac9g21734, EL10Ac9g21881, EL10Ac9g22004, EL10Ac9g22035, EL10Ac9g22074, EL10Ac9g22110, EL10Ac9g22223, EL10Ac9g22296, EL10Ac9g22448, EL10Ac9g22496, EL10Ac9g22896, EL10Ac9g22900, EL10Ac9g22915, EL10Ac9g22943, EL10Ac9g23027, EL10As14g24067,
EL10As1g23122, EL10As2g23157, EL10As2g23227, EL10As5g23498, EL10As5g23529, EL10As5g23596

Endocytic (61):
EL10Ac1g00867 EL10Ac1g01403 EL10Ac1g01824 EL10Ac1g02154 EL10Ac1g02159 EL10Ac2g02708 EL10Ac2g02968 EL10Ac2g03070 EL10Ac2g03190 EL10Ac2g04055 EL10Ac2g04160 EL10Ac2g04409 EL10Ac2g04586 EL10Ac2g04611 EL10Ac2g04906 EL10Ac3g04923 EL10Ac3g05070 EL10Ac4g07689 EL10Ac4g07696 EL10Ac4g07704 EL10Ac4g07782 EL10Ac4g07848 EL10Ac4g08709 EL10Ac4g08721 EL10Ac4g08774
EL10Ac4g09588 EL10Ac5g11464 EL10Ac5g11714 EL10Ac5g11997 EL10Ac6g13353 EL10Ac6g13678 EL10Ac6g14256 EL10Ac6g14390 EL10Ac6g14442 EL10Ac6g15354 EL10Ac6g15518 EL10Ac6g15520 EL10Ac7g15771 EL10Ac7g15804 EL10Ac7g15863 EL10Ac7g15922 EL10Ac7g16339 EL10Ac7g16703 EL10Ac7g16880 EL10Ac7g17035 EL10Ac8g18502 EL10Ac8g19129 EL10Ac8g19255 EL10Ac8g19266 EL10Ac8g20044
EL10Ac8g20157 EL10Ac8g20617 EL10Ac9g21138 EL10Ac9g21172 EL10Ac9g21653 EL10Ac9g21852 EL10Ac9g22007 EL10Ac9g22652 EL10Ac9g22917 EL10As10g23959 EL10As5g23473

Exocytic (36):
EL10Ac1g00696, EL10Ac1g01536, EL10Ac2g03141, EL10Ac3g05635, EL10Ac3g07278, EL10Ac4g08648, EL10Ac4g08713, EL10Ac4g09344, EL10Ac4g09504, EL10Ac5g10779, EL10Ac5g11135, EL10Ac5g11308, EL10Ac5g11428, EL10Ac5g11429, EL10Ac5g11704, EL10Ac5g11977, EL10Ac5g12970, EL10Ac6g13119, EL10Ac6g13558, EL10Ac6g13560, EL10Ac6g13594, EL10Ac7g15924, EL10Ac7g15944, EL10Ac7g16439, EL10Ac7g16803,
EL10Ac7g16807, EL10Ac7g17536, EL10Ac7g18186, EL10Ac7g18231, EL10Ac8g19298, EL10Ac8g19425, EL10Ac8g19742, EL10Ac8g20636, EL10Ac9g20675, EL10As4g23386, EL10As8g23870

MapMan bin: Vesicle trafficking
Identifier: 22
Child terms with annotated genes: Vesicle trafficking > ER export trafficking (32); Vesicle trafficking > Golgi-ER retrograde trafficking (33); Vesicle trafficking > post-Golgi trafficking (231); Vesicle trafficking > endocytic trafficking (61); Vesicle trafficking > exocytic trafficking (36)
